Carbohydrate-active enzymes of one genome, by CAZy family (locus or protein name [GenBank protein]).
Glycoside Hydrolases (GH) in 13 proteins; GlycosylTransferases (GT) in 40 proteins; Carbohydrate Esterases (CE) in 2 proteins; Carbohydrate-Binding Modules (CBM) in 5 proteins

GH3 (1): H0H20_08510 (NagZ) [QMT80626.1]
GH23 (3): H0H20_05035 (MltC) [QMT79983.1]; H0H20_08385 (MltF) [QMT80603.1]; H0H20_01535 [QMT79356.1]
GH32 (1): H0H20_07420 [QMT80422.1]
GH33 (2): H0H20_03410 [QMT79694.1]; H0H20_00825 [QMT81019.1]
GH77 (1): H0H20_02660 (MalQ) [QMT79557.1]
GH102 (1): H0H20_01305 (MltA) [QMT79318.1]
GH103 (1): H0H20_02510 [QMT79530.1]
GHnc (1): H0H20_10030 (MltG) [QMT80905.1]
GT2 (7): H0H20_02505 [QMT79529.1]; H0H20_05110 [QMT79996.1]; H0H20_00110 [QMT79105.1]; H0H20_02500 [QMT79528.1]; H0H20_04005 [QMT81047.1]; H0H20_00115 [QMT79106.1]; H0H20_05805 [QMT80129.1]
GT2+GT2 (1): H0H20_03995 [QMT79799.1]
GT2+GT45 (1): H0H20_01960 [QMT79435.1]
GT4 (4): H0H20_00125 (fragment) [QMT79108.1]; H0H20_00775 [QMT79224.1]; H0H20_00795 [QMT79228.1]; H0H20_00130 (fragment) [QMT79109.1]
GT5 (1): H0H20_02680 (GlgA) [QMT79561.1]
GT8 (1): H0H20_00120 [QMT79107.1]
GT9 (5): H0H20_07395 (RfaC) [QMT80417.1]; H0H20_00090 [QMT79101.1]; H0H20_07400 (WaaF) [QMT80418.1]; H0H20_05185 [QMT80009.1]; H0H20_05130 [QMT81061.1]
GT19 (1): H0H20_08085 (LpxB) [QMT80546.1]
GT25 (3): H0H20_02490 [QMT79526.1]; H0H20_00095 [QMT79102.1]; H0H20_00105 [QMT79104.1]
GT28 (1): H0H20_08885 (MurG) [QMT80695.1]
GT30 (1): H0H20_05115 (WaaA) [QMT79997.1]
GT32 (1): H0H20_00205 [QMT79123.1]
GT35 (1): H0H20_02685 [QMT79562.1]
GT51 (4): H0H20_01525 (MtgA) [QMT79354.1]; H0H20_03185 (PbpC) [QMT79656.1]; H0H20_10260 [QMT80947.1]; H0H20_02165 (MrcB) [QMT79473.1]
GT52 (1): H0H20_02485 [QMT79525.1]
GT80 (1): H0H20_09115 [QMT80740.1]
GT107+GT107 (1): H0H20_03985 [QMT79797.1]
GT119 (2): H0H20_07800 (RodA) [QMT80494.1]; H0H20_08880 (FtsW) [QMT80694.1]
GT121 (1): H0H20_07490 [QMT80433.1]
GT129 (1): H0H20_02495 [QMT79527.1]
CE9 (1): H0H20_04505 (NagA) [QMT79890.1]
CE11 (1): H0H20_08915 (LpxC) [QMT80701.1]
CBM48+GH13 (2): H0H20_02670 (GlgX) [QMT79559.1]; H0H20_02665 (GlgB) [QMT79558.1]
CBM50 (1): H0H20_07970 (LysM) [QMT80524.1]
CBM50+CBM50 (2): H0H20_04655 [QMT79917.1]; H0H20_05540 (NlpD) [QMT80077.1]

This is Pasteurella multocida A0757.